1-deoxy-D-xylulose 5-phosphate biosynthesis in Seongchinamella unica

Class: Metabolic intermediate biosynthesis. Proteins placed by automatic annotation (unreviewed entries).

Sub-pathway: 1-deoxy-D-xylulose 5-phosphate from D-glyceraldehyde 3-phosphate and pyruvate
Step 1 of 1: 1-deoxy-D-xylulose-5-phosphate synthase (EC 2.2.1.7). Genes: dxs (E2F43_14380, A0A4R5LQB4)
  D-glyceraldehyde 3-phosphate + pyruvate + H(+) = 1-deoxy-D-xylulose 5-phosphate + CO2 [RHEA:12605]
